Protein homeostasis > proteolysis > protease inhibitor activities > Serpin protease inhibitor
Aegilops tauschii, MapMan bin assignment (PLAZA 5.0)

Identifier: 19.4.6.1
Parent bin: Protein homeostasis > proteolysis > protease inhibitor activities

Genes assigned to this bin (36):
AET1Gv20247100, AET1Gv20935300, AET2Gv20053500, AET2Gv20058800, AET2Gv20175500, AET2Gv20208200, AET2Gv20699100, AET2Gv20828500, AET2Gv21103300, AET2Gv21277000, AET3Gv20242800, AET3Gv20709500, AET3Gv21176300, AET4Gv20164900, AET4Gv20165200, AET4Gv20192500, AET4Gv20228300, AET4Gv20581200, AET4Gv20742200, AET4Gv20761900, AET5Gv20711000, AET5Gv20836600, AET5Gv20970000, AET5Gv21049300, AET5Gv21049400,
AET5Gv21092200, AET6Gv20104900, AET6Gv20106600, AET6Gv20107400, AET6Gv20107700, AET6Gv20108000, AET6Gv20328500, AET7Gv20030100, AET7Gv20266300, AET7Gv20274900, AET7Gv20445500
